MapMan bin: Photosynthesis > calvin cycle > phosphoglycerate kinase
Species: Lolium perenne
Database: MapMan bin assignment (PLAZA 5.0)
Identifier: 1.2.2
Parent bin: Photosynthesis > calvin cycle

Genes assigned to this bin (1):
- V3.Lp_chr1_0G16658
